Pentose phosphate pathway in Pseudomonas massiliensis DSM 29075
Subsystem of AGORA2 Pseudomonas massiliensis DSM 29075, a genome-scale metabolic model of Pseudomonas massiliensis DSM 29075, version 2.01. It holds 23 reactions and 25 genes.
Reactions are grouped by the subsystem they have in other AGORA2 strains.

1. Deoxyribokinase (DRBK), EC 2.7.1.15
   ATP + 2-deoxy-D-ribose => 2-deoxy-D-ribose 5-phosphate(2-) + ADP + H+  (cytoplasm)
   Genes: BN1188_RS16690 or BN1188_RS13035
   Rhea 30874; KEGG R02750; MetaNetX MNXR97781

2. Sedoheptulose 1,7-bisphosphate D-glyceraldehyde-3-phosphate-lyase (FBA3), EC 4.1.2.13
   Sedoheptulose 1,7-bisphosphate <=> Dihydroxyacetone phosphate + D-Erythrose 4-phosphate  (cytoplasm)
   Genes: BN1188_RS02285
   MetaNetX MNXR2186

3. Transaldolase (TALA), EC 2.2.1.2
   Glyceraldehyde 3-phosphate + Sedoheptulose 7-phosphate <=> D-Erythrose 4-phosphate + D-Fructose 6-phosphate  (cytoplasm)
   Genes: BN1188_RS06860
   KEGG R01827; MetaNetX MNXR104715

4. Transketolase (TKT2), EC 2.2.1.1
   D-Erythrose 4-phosphate + D-xylulose 5-phosphate(2-) <=> D-Fructose 6-phosphate + Glyceraldehyde 3-phosphate  (cytoplasm)
   Genes: BN1188_RS18280 or BN1188_RS02260 or BN1188_RS20120 or BN1188_RS20115
   KEGG R01830; MetaNetX MNXR104869

5. Transketolase (TKT1), EC 2.2.1.1
   alpha-D-Ribose 5-phosphate + D-xylulose 5-phosphate(2-) <=> Glyceraldehyde 3-phosphate + Sedoheptulose 7-phosphate  (cytoplasm)
   Genes: BN1188_RS02260 or BN1188_RS18280 or BN1188_RS20120 or BN1188_RS20115
   MetaNetX MNXR104868

6. Glucose 6-Phosphate Dehydrogenase (G6PDH2r), EC 1.1.1.363, 1.1.1.49
   D-Glucose 6-phosphate + NADP+ <=> 6-phospho-D-glucono-1,5-lactone + H+ + NADPH  (cytoplasm)
   Genes: BN1188_RS06270 or BN1188_RS09830
   Rhea 15844; KEGG R00835; MetaNetX MNXR99907

7. Glucose dehydrogenase (ubiquinone-8 as acceptor), periplasmatic (GLCDepp)
   D-glucose [periplasm] + H2O [periplasm] + Ubiquinone-8 [cytoplasm] => D-gluconate [periplasm] + H+ [periplasm] + Ubiquinol-8 [cytoplasm]

8. beta-D-Glucose:NAD+ 1-oxoreductase (GNOX), EC 1.1.1.47
   beta D-glucose + NAD+ <=> Gluconolactone + H+ + NADH  (cytoplasm)
   Genes: BN1188_RS19080
   MetaNetX MNXR14840

9. D-Glucono-1,5-lactone lactonohydrolase (G15LACH), EC 3.1.1.17
   Gluconolactone + H2O <=> D-gluconate + H+  (cytoplasm)
   Genes: BN1188_RS19550
   MetaNetX MNXR5689

10. gluconate 2-dehydrogenase (acceptor) (AC2DHOR), EC 1.1.99.3
   FAD + D-gluconate => 2-Dehydro-D-gluconate + FADH2  (cytoplasm)
   Genes: BN1188_RS16435 or BN1188_RS16440 or BN1188_RS16430
   MetaNetX MNXR82947

11. gluconokinase (GNK), EC 2.7.1.12
   ATP + D-gluconate => 6-Phospho-D-gluconate + ADP + H+  (cytoplasm)
   Genes: BN1188_RS18675
   Rhea 19436; KEGG R01737; MetaNetX MNXR100390

12. 6-phosphogluconate dehydratase (EDD), EC 4.2.1.12
   6-Phospho-D-gluconate => 2-Dehydro-3-deoxy-D-gluconate 6-phosphate + H2O  (cytoplasm)
   Genes: BN1188_RS09885
   MetaNetX MNXR1874

13. 2-dehydro-3-deoxy-phosphogluconate aldolase (EDA), EC 4.1.2.14
   2-Dehydro-3-deoxy-D-gluconate 6-phosphate => Glyceraldehyde 3-phosphate + Pyruvate  (cytoplasm)

14. Phosphogluconate Dehydrogenase (GND), EC 1.1.1.351, 1.1.1.44
   6-Phospho-D-gluconate + NADP+ => CO2 + NADPH + D-ribulose 5-phosphate(2-)  (cytoplasm)
   Genes: BN1188_RS06275 or BN1188_RS06275
   Rhea 10119; KEGG R01528; MetaNetX MNXR100389

15. Ribulose 5-Phosphate 3-Epimerase (RPE), EC 5.1.3.1
   D-ribulose 5-phosphate(2-) <=> D-xylulose 5-phosphate(2-)  (cytoplasm)
   Genes: BN1188_RS03340
   KEGG R01529; MetaNetX MNXR104083

16. Ribose-5-Phosphate Isomerase (RPI), EC 5.3.1.6
   alpha-D-Ribose 5-phosphate <=> D-ribulose 5-phosphate(2-)  (cytoplasm)
   Genes: BN1188_RS01860
   MetaNetX MNXR104084

17. phosphogluconate dehydrogenase, NAD-dependent (GND2)
   6-Phospho-D-gluconate + NAD+ => CO2 + NADH + D-ribulose 5-phosphate(2-)  (cytoplasm)
   Genes: BN1188_RS06275
   MetaNetX MNXR22552

18. beta-D-Glucose:NADP+ 1-oxoreductase (GNOXy), EC 1.1.1.47
   beta D-glucose + NADP+ <=> Gluconolactone + H+ + NADPH  (cytoplasm)
   Genes: BN1188_RS19080
   MetaNetX MNXR6068

19. ribose-1,5-bisphosphokinase (R15BPK), EC 2.7.4.23
   ATP + D-Ribose 1,5-bisphosphate => ADP + 5-Phospho-alpha-D-ribose 1-diphosphate  (cytoplasm)
   Genes: BN1188_RS15260

20. Phosphoribosylpyrophosphate Synthetase (PRPPS), EC 2.7.6.1
   ATP + alpha-D-Ribose 5-phosphate <=> AMP + H+ + 5-Phospho-alpha-D-ribose 1-diphosphate  (cytoplasm)
   Genes: BN1188_RS10545
   MetaNetX MNXR103215

21. Ribokinase (RBK), EC 2.7.1.15
   ATP + D-ribose => ADP + H+ + alpha-D-Ribose 5-phosphate  (cytoplasm)
   Genes: BN1188_RS16690 or BN1188_RS13035
   MetaNetX MNXR103431

22. Xylitol Dehydrogenase (D-Xyulose-Forming) (XYLTD_Dr), EC 1.1.1.9
   NAD+ + xylitol <=> H+ + NADH + D-xylulose  (cytoplasm)
   Genes: BN1188_RS08985
   MetaNetX MNXR84426

23. Xylulokinase (XYLK), EC 2.7.1.17
   ATP + D-xylulose => ADP + H+ + D-xylulose 5-phosphate(2-)  (cytoplasm)
   Genes: BN1188_RS08980 or BN1188_RS18970
   KEGG R01639; MetaNetX MNXR105255

Genes: BN1188_RS16435, BN1188_RS16440, BN1188_RS16430, BN1188_RS16690, BN1188_RS13035, BN1188_RS09885, BN1188_RS02285, BN1188_RS19550, BN1188_RS06270, BN1188_RS09830, BN1188_RS06275, BN1188_RS18675, BN1188_RS19080, BN1188_RS10545, BN1188_RS15260, BN1188_RS03340, BN1188_RS01860, BN1188_RS06860, BN1188_RS02260, BN1188_RS18280, BN1188_RS20120, BN1188_RS20115, BN1188_RS08980, BN1188_RS18970, BN1188_RS08985